Toll and Imd signaling pathway - Camponotus floridanus (Florida carpenter ant)
KEGG pathway cfo04624
Organism: Camponotus floridanus (Florida carpenter ant) (Eukaryotes > Animals > Insects > Hymenoptera)
Projected from a reference pathway through KEGG orthologs, so not all of it need apply to this organism.
Class: Organismal Systems > Immune system

Insects, such as Drosophila, have evolved complex mechanisms to combat microbial infection. TOLL and IMD pathways are responsible for the immune response that functions through the production of antimicrobial peptides (AMPs). The TOLL pathway mainly detects fungi, Gram-positive bacteria and virulence factors (proteases et al.). Activation of the TOLL pathway results in degradation of Cactus and localization of Dorsal and Dif to the nucleus. On the other hand, the IMD pathway responses to Gram-negative bacteria and leads to the activation of Relish. Dorsal, Dif and Relish induce the transcriptional up-regulation of AMPs in the nucleus.

[Interactions and regulation (reference wiring, genes placed by orthology)]
- 105256472 [GNBP3] activates 105248783 [MODSP].
- Pgrp-s2/105249799 [PGRP]/105255289 [PGRP] activates 105248783 [MODSP].
- Pgrp-s2/105249799 [PGRP]/105255289 [PGRP] binds 105253012 [GNBP1].
- 105253012 [GNBP1] activates 105248783 [MODSP].
- spz/spz5/105252814 [SPZ] activates Tl group (Tl, Toll-7, Toll-6, Tollo, 105255415 [TL]).
- Tl group activates Myd88.
- tub binds Myd88 and pll.
- pll activates cact/105252756 [NFKBIA] by phosphorylation.
- cact/105252756 [NFKBIA] binds Dl.
- slmb activates cact/105252756 [NFKBIA] by ubiquitination.
- Dl activates Def2/105256545 [DEF].
- Duox/105249651 [DUOX] activates Hydrogen peroxide.
- Mekk1 activates lic by phosphorylation.
- lic activates 105252862 [P38] by phosphorylation.
- 105252862 [P38] activates Atf-2 by phosphorylation.
- eff binds Uev1A and Diap2.
- Uev1A binds 105256999 [UBE2N].
- Diap2 binds 105256999 [UBE2N].
- Diap2 binds Imd and Dredd (ubiquitination).
- Dredd activates Imd.
- Dredd binds Fadd.
- Imd activates 105256050 [MAP3K7].
- 105256050 [MAP3K7] activates 105252678 [MAP2K7] by phosphorylation.
- 105256050 [MAP3K7] binds Tab2.
- 105252678 [MAP2K7] activates bsk by phosphorylation.
- Fadd binds Imd.
- 105259457 [PIRK] inhibits 105255643 [PGRP-LC] and Imd.
- 105255643 [PGRP-LC] activates Imd.
- IKKbeta activates Rel by phosphorylation.
- casp inhibits Rel.
- Rel activates 105259457 [PIRK].

[Genes]
- 105256472: beta-1,3-glucan-binding protein [K20692]
- 105253012: beta-1,3-glucan-binding protein-like isoform X1 [K20697]
- 105249799: peptidoglycan-recognition protein 2 isoform X1 [K01446]
- 105255289: peptidoglycan-recognition protein SC2 [K01446]
- Pgrp-s2 (105255293): peptidoglycan-recognition protein SC2 isoform X1 [K01446]
- 105248783: modular serine protease [K20674; EC 3.4.21.-]
- 105255312: serine protease snake [K20671; EC 3.4.21.-]
- spz (105251280): protein spaetzle [K20694]
- 105252814: uncharacterized protein LOC105252814 [K20694]
- spz5 (105258877): protein spaetzle 5 isoform X1 [K20694]
- Tl (105250921): protein toll [K18809]
- Toll-7 (105251194): toll-like receptor 7 [K18809]
- Toll-6 (105252427): toll-like receptor 6 [K18809]
- Tollo (105252428): toll-like receptor Tollo [K18809]
- 105255415: toll-like receptor Tollo [K18809]
- Myd88 (105256115): myeloid differentiation primary response protein MyD88 [K04729]
- tub (105259295): uncharacterized protein LOC105259295 [K04733; EC 2.7.11.1]
- pll (105256733): serine/threonine-protein kinase pelle [K04730; EC 2.7.11.1]
- 105252756: NF-kappa-B inhibitor cactus isoform X1 [K04734]
- cact (105252759): NF-kappa-B inhibitor cactus [K04734]
- Dl (112637039): embryonic polarity protein dorsal-like isoform X1 [K09254]
- slmb (105256506): beta-TrCP [K03362]
- Def2 (105253467): defensin-2 [K20668]
- 105256545: defensin [K20668]
- 105255643: peptidoglycan-recognition protein LC isoform X1 [K24075]
- 105259457: uncharacterized protein LOC105259457 [K20701]
- eff (105248497): ubiquitin-conjugating enzyme E2-17 kDa [K06689; EC 2.3.2.23]
- Diap2 (105249204): death-associated inhibitor of apoptosis 2 [K16060]
- Uev1A (105252080): ubiquitin-conjugating enzyme E2 variant 2 [K10704]
- 105256999: ubiquitin-conjugating enzyme E2 N [K10580; EC 2.3.2.23]
- Imd (105257646): uncharacterized protein LOC105257646 [K20699]
- Fadd (105256948): fas-associated death domain protein [K02373]
- Dredd (105248277): caspase-8 [K04398; EC 3.4.22.61]
- 105256050: mitogen-activated protein kinase kinase kinase 7 [K04427; EC 2.7.11.25]
- Tab2 (105256180): TGF-beta-activated kinase 1 and MAP3K7-binding protein 3 isoform X1 [K04404]
- Mekk1 (105252125): mitogen-activated protein kinase kinase kinase 4 isoform X1 [K04428; EC 2.7.11.25]
- lic (105257778): dual specificity mitogen-activated protein kinase kinase 6 [K04432; EC 2.7.12.2]
- 105252862: mitogen-activated protein kinase p38b isoform X3 [K04441; EC 2.7.11.24]
- Atf-2 (105249521): cyclic AMP-dependent transcription factor ATF-2 isoform X1 [K04450]
- 105249651: dual oxidase 2 [K13411; EC 1.6.3.1, 1.11.1.-]
- Duox (105253135): dual oxidase [K13411; EC 1.6.3.1, 1.11.1.-]
- 105252678: dual specificity mitogen-activated protein kinase kinase 7 [K04431; EC 2.7.12.2]
- bsk (105253069): stress-activated protein kinase JNK isoform X1 [K04440; EC 2.7.11.24]
- Jra (105253340): transcription factor AP-1 [K04448]
- kay (105248157): transcription factor kayak isoform X1 [K09031]
- IKKbeta (105251219): inhibitor of nuclear factor kappa-B kinase subunit alpha isoform X1 [K07209; EC 2.7.11.10]
- 105248873: ankyrin-2 [K09255]
- 105258172: ankyrin-2 isoform X1 [K09255]
- Rel (105257468): nuclear factor NF-kappa-B p100 subunit isoform X1 [K02580]
- casp (105258687): FAS-associated factor 1 isoform X1 [K20703]
